Pathway: Nitrogen metabolism - Lentzea sp. JNUCC 0626
KEGG pathway lent00910
Organism: Lentzea sp. JNUCC 0626 (Prokaryotes > Bacteria > Actinomycetota > Lentzea)
Projected from a reference pathway through KEGG orthologs, so not all of it need apply to this organism.
Only part of this genome's gene assignments is listed here.
Class: Metabolism > Energy metabolism

[Reactions]
Ammonia => L-Glutamine. ATP + L-Glutamate + Ammonia <=> ADP + Orthophosphate + L-Glutamine (R00253, EC 6.3.1.2). Catalysed by glutamine synthetase: glnA (JNUCC0626_27425), glnA (JNUCC0626_27515).
L-Glutamate <=> Ammonia. L-Glutamate + NADP+ + H2O <=> 2-Oxoglutarate + Ammonia + NADPH + H+ (R00248, EC 1.4.1.13). Catalysed by glutamate synthase (NADPH) large chain: gltB (JNUCC0626_43555).
L-Glutamine => L-Glutamate. 2 L-Glutamate + NADP+ <=> L-Glutamine + 2-Oxoglutarate + NADPH + H+ (R00114, EC 1.4.1.13). Catalysed by glutamate synthase (NADPH) large chain: gltB.
